L-threonine biosynthesis in Neokomagataea tanensis

Class: Amino-acid biosynthesis. Proteins placed by automatic annotation (unreviewed entries).

Sub-pathway: L-threonine from L-aspartate
Step 1 of 5: aspartate kinase (EC 2.7.2.4). Genes: D5366_00200 (A0A4Y6V5J7)
  L-aspartate + ATP = 4-phospho-L-aspartate + ADP [RHEA:23776]
Step 2 of 5: aspartate-semialdehyde dehydrogenase (EC 1.2.1.11). Genes: asd (D5366_03980, A0A4Y6V7M4)
  L-aspartate 4-semialdehyde + phosphate + NADP(+) = 4-phospho-L-aspartate + NADPH + H(+) [RHEA:24284]
Step 4 of 5: homoserine kinase (EC 2.7.1.39). Genes: thrB (D5366_01430, A0A4Y6V2C8)
  L-homoserine + ATP = O-phospho-L-homoserine + ADP + H(+) [RHEA:13985]
Step 5 of 5: threonine synthase (EC 4.2.3.1). Genes: D5366_07915 (A0A4Y6V914)
  O-phospho-L-homoserine + H2O = L-threonine + phosphate [RHEA:10840]

Not placed at a step:
Other members. Genes: D5366_04930 (A0A4Y6V3N9)
